A KEGG organism pathway
Organism: Pungitius pungitius (ninespine stickleback) (Eukaryotes > Animals > Fishes > other Teleostei)
Derived from the reference map by orthology, which does not show that the pathway is active here.

Reaction sequence 1 (genes listed for only part of it):
1. Acetyl-CoA <=> Acetoacetyl-CoA. 2 Acetyl-CoA <=> CoA + Acetoacetyl-CoA (R00238, EC 2.3.1.9). Catalysed by acetyl-CoA C-acetyltransferase: acat2 (119194968), acat1 (119206981).
2. Acetoacetyl-CoA + Acetyl-CoA => (S)-3-Hydroxy-3-methylglutaryl-CoA. (S)-3-Hydroxy-3-methylglutaryl-CoA + CoA <=> Acetyl-CoA + H2O + Acetoacetyl-CoA (R01978, EC 2.3.3.10). Catalysed by hydroxymethylglutaryl-CoA synthase: hmgcs1 (119226636).
3. (S)-3-Hydroxy-3-methylglutaryl-CoA => (R)-Mevalonate. Reaction R02082. No gene is listed for this step.
4. (R)-Mevalonate => (R)-5-Phosphomevalonate. ATP + (R)-Mevalonate <=> ADP + (R)-5-Phosphomevalonate (R02245, EC 2.7.1.36). Catalysed by mevalonate kinase: mvk (119225257).
5. (R)-5-Phosphomevalonate => (R)-5-Diphosphomevalonate. ATP + (R)-5-Phosphomevalonate <=> ADP + (R)-5-Diphosphomevalonate (R03245, EC 2.7.4.2). Catalysed by phosphomevalonate kinase: pmvk (119197562).
6. (R)-5-Diphosphomevalonate => Isopentenyl diphosphate. ATP + (R)-5-Diphosphomevalonate <=> ADP + Orthophosphate + Isopentenyl diphosphate + CO2 (R01121, EC 4.1.1.33). Catalysed by diphosphomevalonate decarboxylase: mvda (119198099).
7. Isopentenyl diphosphate <=> Dimethylallyl diphosphate (R01123, EC 5.3.3.2). Catalysed by isopentenyl-diphosphate Delta-isomerase: idi1 (119198632).

Reaction sequence 2:
1. Dimethylallyl diphosphate + Isopentenyl diphosphate => Geranyl diphosphate. Dimethylallyl diphosphate + Isopentenyl diphosphate <=> Diphosphate + Geranyl diphosphate (R01658, EC 2.5.1.1). Catalysed by farnesyl diphosphate synthase: fdps (119197522); geranylgeranyl diphosphate synthase, type III: ggps1 (119214535).
2. Geranyl diphosphate + Isopentenyl diphosphate => trans,trans-Farnesyl diphosphate. Geranyl diphosphate + Isopentenyl diphosphate <=> Diphosphate + trans,trans-Farnesyl diphosphate (R02003, EC 2.5.1.10). Catalysed by farnesyl diphosphate synthase: fdps; geranylgeranyl diphosphate synthase, type III: ggps1.
3. trans,trans-Farnesyl diphosphate + Isopentenyl diphosphate => Geranylgeranyl diphosphate. trans,trans-Farnesyl diphosphate + Isopentenyl diphosphate <=> Diphosphate + Geranylgeranyl diphosphate (R02061, EC 2.5.1.29). Catalysed by geranylgeranyl diphosphate synthase, type III: ggps1.

Further reactions:
- trans,trans-Farnesyl diphosphate => ditrans,polycis-Polyprenyl diphosphate. trans,trans-Farnesyl diphosphate + n Isopentenyl diphosphate <=> ditrans,polycis-Polyprenyl diphosphate + n Diphosphate (R05556, EC 2.5.1.87). Catalysed by ditrans,polycis-polyprenyl diphosphate synthase: dhdds (119197743); dehydrodolichyl diphosphate syntase complex subunit NUS1: nus1 (119194881).
- trans,trans-Farnesyl diphosphate => all-trans-Decaprenyl diphosphate. trans,trans-Farnesyl diphosphate + 7 Isopentenyl diphosphate <=> all-trans-Decaprenyl diphosphate + 7 Diphosphate (R09249, EC 2.5.1.91). Catalysed by decaprenyl-diphosphate synthase subunit 1: pdss1 (119198653); decaprenyl-diphosphate synthase subunit 2: pdss2 (119228021).
- trans,trans-Farnesyl diphosphate => S-Farnesyl protein. trans,trans-Farnesyl diphosphate + Protein-cysteine <=> S-Farnesyl protein + Diphosphate (R09844, EC 2.5.1.58). Catalysed by protein farnesyltransferase subunit beta: fntb (119194902); protein farnesyltransferase/geranylgeranyltransferase type-1 subunit alpha: fnta (119210776).
- S-Farnesyl protein => Protein C-terminal S-farnesyl-L-cysteine. S-Farnesyl protein + H2O <=> Protein C-terminal S-farnesyl-L-cysteine + Peptide (R09845, EC 3.4.24.84). Catalysed by STE24 endopeptidase: zmpste24 (119227255); intramembrane prenyl-peptidase: 119215784, rce1a (119222194).
- Protein C-terminal S-farnesyl-L-cysteine => Protein C-terminal S-farnesyl-L-cysteine methyl ester. S-Adenosyl-L-methionine + Protein C-terminal S-farnesyl-L-cysteine <=> S-Adenosyl-L-homocysteine + Protein C-terminal S-farnesyl-L-cysteine methyl ester (R04496, EC 2.1.1.100). Catalysed by protein-S-isoprenylcysteine O-methyltransferase: icmt (119222321).
- Farnesylcysteine => 2-trans,6-trans-Farnesal. Farnesylcysteine + Oxygen + H2O <=> 2-trans,6-trans-Farnesal + L-Cysteine + Hydrogen peroxide (R09562, EC 1.8.3.5, 1.8.3.6). Catalysed by prenylcysteine oxidase / farnesylcysteine lyase: pcyox1 (119226526).

The pathway described above: Terpenoid backbone biosynthesis - Pungitius pungitius (ninespine stickleback)
KEGG pathway ppug00900
Class: Metabolism > Metabolism of terpenoids and polyketides

Terpenoids, also known as isoprenoids, are a large class of natural products consisting of isoprene (C5) units. There are two biosynthetic pathways, the mevalonate pathway and the non-mevalonate pathway or the MEP/DOXP pathway, for the terpenoid building blocks: isopentenyl diphosphate (IPP) and dimethylallyl diphosphate (DMAPP). The action of prenyltransferases then generates higher-order building blocks: geranyl diphosphate (GPP), farsenyl diphosphate (FPP), and geranylgeranyl diphosphate (GGPP), which are the precursors of monoterpenoids (C10), sesquiterpenoids (C15), and diterpenoids (C20), respectively. Condensation of these building blocks gives rise to the precursors of sterols (C30) and carotenoids (C40). The MEP/DOXP pathway is absent in higher animals and fungi, but in green plants the MEP/DOXP and mevalonate pathways co-exist in separate cellular compartments. The MEP/DOXP pathway, operating in the plastids, is responsible for the formation of essential oil monoterpenes and linalyl acetate, some sesquiterpenes, diterpenes, and carotenoids and phytol. The mevalonate pathway, operating in the cytosol, gives rise to triterpenes, sterols, and most sesquiterpenes.

Modules complete in this genome:
- C10-C20 isoprenoid biosynthesis, non-plant eukaryotes (M00367)
- C5 isoprenoid biosynthesis, mevalonate pathway (M00095)
